A KEGG organism pathway
Organism: Ensifer aridi (Prokaryotes > Bacteria > Alphaproteobacteria > Ensifer)
The steps and any description are KEGG's general ones. This genome's genes are matched to them by orthology.
Only part of this genome's gene assignments is listed here.

Reactions:
- Bromoxynil => 3,5-Dibromo-4-hydroxybenzamide. Bromoxynil + H2O <=> 3,5-Dibromo-4-hydroxybenzamide (R07780, EC 4.2.1.84). Catalysed by nitrile hydratase subunit alpha: nthA (ACEP9W_02805); nitrile hydratase subunit beta: nthB (ACEP9W_02810).

This pathway is Fluorobenzoate degradation - Ensifer aridi.
KEGG pathway eaw00364
Class: Metabolism > Xenobiotics biodegradation and metabolism
